# Redox homeostasis > enzymatic reactive oxygen scavenging > glutathione peroxidase

Organism: Dioscorea dumetorum
Source: MapMan bin assignment (PLAZA 5.0)

Genes assigned to this bin (9):
- DDU500G0408
- DDU703G0011
- DDU506G0195
- DDU247G0001
- DDU879G0479
- DDU407G0510
- DDU522G0005
- DDU524G0592
- DDU845G0032

Identifier: 10.2.3
Parent bin: Redox homeostasis > enzymatic reactive oxygen scavenging
